Organism: Acetoanaerobium noterae. Proteins placed by automatic annotation (unreviewed entries).

Sub-pathway: ppGpp from GTP
Step 1 of 2: GTP diphosphokinase (EC 2.7.6.5). Genes: SAMN02745120_2257 (A0A1T5CKY5)
  GTP + ATP = guanosine 3'-diphosphate 5'-triphosphate + AMP [RHEA:22088]

Not placed at a step:
Other members. Genes: SAMN02745120_0823 (A0A1T5A7U3), SAMN02745120_1485 (A0A1T5BB87), SAMN02745120_1675 (A0A1T5BKG1)

Pathway: ppGpp biosynthesis (purine metabolism) in Acetoanaerobium noterae.
